Xylan degradation in Corynespora cassiicola Philippines

Class: Glycan degradation. Proteins placed by automatic annotation (unreviewed entries).

Other members. Genes: BS50DRAFT_603562 (A0A2T2N977), BS50DRAFT_112591 (A0A2T2NDH8), BS50DRAFT_636855 (A0A2T2NHH3), BS50DRAFT_5672 (A0A2T2P8L7), BS50DRAFT_481530 (A0A2T2PC89)
